Histidine biosynthesis in Algoriphagus sanaruensis M8-2

Genome GCF_001593605.1 (Bacteroidota); 11 of 11 orthologous groups present.

- PrsA, Phosphoribosylpyrophosphate synthetase (COG0462; EC 2.7.6.1): AO498_RS06550 (WP_067544951.1, 308 aa)
- HisG, ATP phosphoribosyltransferase (COG0040; EC 2.4.2.17): AO498_RS12800 (WP_067548318.1, 286 aa)
- HisI2, Phosphoribosyl-ATP pyrophosphohydrolase (COG0140; EC 3.6.1.31): AO498_RS14465 (WP_257722404.1, 200 aa)
- HisI1, Phosphoribosyl-AMP cyclohydrolase (COG0139; EC 3.5.4.19): AO498_RS14465 (WP_257722404.1, 200 aa)
- HisA, Phosphoribosylformimino-5-aminoimidazole carboxamide ribonucleotide (ProFAR) isomerase (COG0106; EC 5.3.1.16): AO498_RS04075 (WP_067544046.1, 244 aa), AO498_RS14475 (WP_067549200.1, 237 aa)
- HisF, Imidazole glycerol-phosphate, synthase subunit (COG0107; EC 4.3.2.10): AO498_RS14470 (WP_067549198.1, 251 aa)
- HisH, Imidazole glycerol-phosphate synthase, glutamine amidotransferase subunit (COG0118; EC 4.3.2.10): AO498_RS14480 (WP_067549202.1, 198 aa)
- HisB2, Imidazole glycerol-phosphate dehydratase (COG0131; EC 4.2.1.19): AO498_RS12815 (WP_067548327.1, 364 aa)
- HisB1/GmhB, Histidinol phosphatase, HAD superfamily (COG0241; EC 3.1.3.15): AO498_RS12815 (WP_067548327.1, 364 aa)
- HIS2, Histidinol phosphatase, PHP family (COG1387; EC 3.1.3.15): AO498_RS15370 (WP_257722400.1, 577 aa)
- HisD, Histidinol dehydrogenase (COG0141; EC 1.1.1.23): AO498_RS12805 (WP_067548321.1, 431 aa)
